A KEGG organism pathway
Organism: Halobacillus naozhouensis (Prokaryotes > Bacteria > Bacilli > Halobacillus)
The steps and any description are KEGG's general ones. This genome's genes are matched to them by orthology.

[Reaction sequence 1]
(1) L-Glutamate => N-Acetyl-L-glutamate. Acetyl-CoA + L-Glutamate <=> CoA + N-Acetyl-L-glutamate (R00259, EC 2.3.1.1). Catalysed by glutamate N-acetyltransferase / amino-acid N-acetyltransferase: argJ (P9989_20265).
(2) N-Acetyl-L-glutamate => N-Acetyl-L-glutamate 5-phosphate. ATP + N-Acetyl-L-glutamate <=> ADP + N-Acetyl-L-glutamate 5-phosphate (R02649, EC 2.7.2.8). Catalysed by acetylglutamate kinase: argB (P9989_20260).
(3) N-Acetyl-L-glutamate 5-phosphate => N-Acetyl-L-glutamate 5-semialdehyde. N-Acetyl-L-glutamate 5-semialdehyde + Orthophosphate + NADP+ <=> N-Acetyl-L-glutamate 5-phosphate + NADPH + H+ (R03443, EC 1.2.1.38). Catalysed by N-acetyl-gamma-glutamyl-phosphate reductase: argC (P9989_20270).
(4) N-Acetyl-L-glutamate 5-semialdehyde => N-Acetylornithine. N-Acetylornithine + 2-Oxoglutarate <=> N-Acetyl-L-glutamate 5-semialdehyde + L-Glutamate (R02283, EC 2.6.1.11). Catalysed by acetylornithine/N-succinyldiaminopimelate aminotransferase: P9989_20255.
(5) N-Acetylornithine => L-Ornithine. N-Acetylornithine + H2O <=> Acetate + L-Ornithine (R00669, EC 3.5.1.16). Catalysed by acetylornithine deacetylase: P9989_03775. Alternatively: N-Acetylornithine + L-Glutamate <=> L-Ornithine + N-Acetyl-L-glutamate (R02282, EC 2.3.1.35). Catalysed by glutamate N-acetyltransferase / amino-acid N-acetyltransferase: argJ.

[Reaction sequence 2]
(1) Carbamoyl phosphate + L-Ornithine => L-Citrulline. Carbamoyl phosphate + L-Ornithine <=> Orthophosphate + L-Citrulline (R01398, EC 2.1.3.3). Catalysed by ornithine carbamoyltransferase: argF (P9989_20240).
(2) L-Citrulline + L-Aspartate => N-(L-Arginino)succinate. ATP + L-Citrulline + L-Aspartate <=> AMP + Diphosphate + N-(L-Arginino)succinate (R01954, EC 6.3.4.5). Catalysed by argininosuccinate synthase: P9989_05750.
(3) N-(L-Arginino)succinate => L-Arginine + Fumarate. N-(L-Arginino)succinate <=> Fumarate + L-Arginine (R01086, EC 4.3.2.1). Catalysed by argininosuccinate lyase: argH (P9989_05755), argH (P9989_16780).

[Reaction sequence 3 (genes listed for only part of it)]
(1) Ammonia => L-Glutamine. ATP + L-Glutamate + Ammonia <=> ADP + Orthophosphate + L-Glutamine (R00253, EC 6.3.1.2). Catalysed by glutamine synthetase: glnA (P9989_05240), glnA (P9989_11070).
(2) L-Glutamine => Carbamoyl phosphate. 2 ATP + L-Glutamine + HCO3- + H2O <=> 2 ADP + Orthophosphate + L-Glutamate + Carbamoyl phosphate (R00575, EC 6.3.5.5). Catalysed by carbamoyl-phosphate synthase large subunit: carB (P9989_10055), P9989_20245; carbamoyl-phosphate synthase small subunit: P9989_10050, P9989_20250.
(3) Carbamoyl phosphate => L-Citrulline. Reaction R01398 (argF), as in step 1 of reaction sequence 2.
(4) L-Citrulline => N-(L-Arginino)succinate. Reaction R01954 (P9989_05750), as in step 2 of reaction sequence 2.
(5) N-(L-Arginino)succinate => L-Arginine. Reaction R01086 (argH), as in step 3 of reaction sequence 2.
(6) L-Arginine => CO2 + Ammonia. Reaction R13308. No gene is listed for this step.

[Further reactions]
- N-Acetyl-L-citrulline => L-Citrulline. N-Acetyl-L-citrulline + H2O <=> Acetate + L-Citrulline (R09107, EC 3.5.1.16). Catalysed by acetylornithine deacetylase: P9989_03775.
- L-Arginine => L-Ornithine + Urea. L-Arginine + H2O <=> L-Ornithine + Urea (R00551, EC 3.5.3.1). Catalysed by arginase: rocF (P9989_01180).
- L-Glutamate <=> Ammonia. L-Glutamate + NAD+ + H2O <=> 2-Oxoglutarate + Ammonia + NADH + H+ (R00243, EC 1.4.1.2). Catalysed by glutamate dehydrogenase: P9989_11970, P9989_12295.
- L-Glutamate <=> Ammonia. L-Glutamate + NADP+ + H2O <=> 2-Oxoglutarate + Ammonia + NADPH + H+ (R00248, EC 1.4.1.4). Catalysed by glutamate dehydrogenase (NADP+): P9989_04960, gdhA (P9989_02800).
- L-Glutamine => Ammonia. L-Glutamine + H2O <=> L-Glutamate + Ammonia (R00256, EC 3.5.1.2, 6.3.5.5). Catalysed by glutaminase: glsA (P9989_09705), glsA (P9989_01565); carbamoyl-phosphate synthase large subunit: carB, P9989_20245; carbamoyl-phosphate synthase small subunit: P9989_10050, P9989_20250; phosphoribosylformylglycinamidine synthase subunit PurQ / glutaminase: purQ (P9989_03005).
- 2-Oxoglutarate => L-Glutamate. L-Aspartate + 2-Oxoglutarate <=> Oxaloacetate + L-Glutamate (R00355, EC 2.6.1.1). Catalysed by aspartate aminotransferase: P9989_11700.

The pathway described above: Arginine biosynthesis - Halobacillus naozhouensis
KEGG pathway hnz00220
Class: Metabolism > Amino acid metabolism

[Modules complete in this genome]
- Ornithine biosynthesis, glutamate => ornithine (M00028)
- Arginine biosynthesis, ornithine => arginine (M00844)
